GMP biosynthesis in Paraburkholderia bryophila

Class: Purine metabolism. Proteins placed by automatic annotation (unreviewed entries).

Sub-pathway: GMP from XMP (L-Gln route)
Step 1 of 1: GMP synthase (glutamine-hydrolyzing) (EC 6.3.5.2). Genes: guaA (GGD40_000016, A0A7Y9WGX4), guaA (GGD40_002639, A0A7Y9WMS7)
  XMP + L-glutamine + ATP + H2O = GMP + L-glutamate + AMP + diphosphate + 2 H(+) [RHEA:11680]
